MapMan bin: Solute transport > carrier-mediated transport > OPT family > oligopeptide transporter (OPT)
Species: Beta vulgaris
Database: MapMan bin assignment (PLAZA 5.0)
Identifier: 24.2.10.2
Parent bin: Solute transport > carrier-mediated transport > OPT family

Genes assigned to this bin (5):
EL10Ac8g20257, EL10Ac1g00465, EL10Ac9g22120, EL10Ac3g05225, EL10Ac5g12456
